Organism: Chrysochromulina tobinii. Proteins placed by automatic annotation (unreviewed entries).

Sub-pathway: D-ribose 5-phosphate from beta-D-ribopyranose
Step 2 of 2: ribokinase (EC 2.7.1.15). Genes: Ctob_006307 (A0A0M0JEV9), Ctob_010640 (A0A0M0JRB1)
  D-ribose + ATP = D-ribose 5-phosphate + ADP + H(+) [RHEA:13697]

Pathway: D-ribose degradation (carbohydrate metabolism) in Chrysochromulina tobinii.
